UDP-N-acetyl-alpha-D-glucosamine biosynthesis in Desulfonatronospira thiodismutans ASO3-1

Class: Nucleotide-sugar biosynthesis. Proteins placed by automatic annotation (unreviewed entries).

Sub-pathway: UDP-N-acetyl-alpha-D-glucosamine from N-acetyl-alpha-D-glucosamine 1-phosphate
Step 1 of 1: UDP-N-acetylglucosamine diphosphorylase (EC 2.7.7.23); glucosamine-1-phosphate N-acetyltransferase (EC 2.3.1.157). Genes: glmU (Dthio_PD0927, D6SSC6)
  N-acetyl-alpha-D-glucosamine 1-phosphate + UTP + H(+) = UDP-N-acetyl-alpha-D-glucosamine + diphosphate [RHEA:13509]
  alpha-D-glucosamine 1-phosphate + acetyl-CoA = N-acetyl-alpha-D-glucosamine 1-phosphate + CoA + H(+) [RHEA:13725]
